MapMan bin: Protein biosynthesis > translation elongation > eEF2 mRNA-translocation factor activity > regulatory eEF2 diphthamide-modification > diphthamide biosynthesis protein (DPH1)
Species: Selaginella moellendorffii
Database: MapMan bin assignment (PLAZA 5.0)
Identifier: 17.5.2.2.1
Parent bin: Protein biosynthesis > translation elongation > eEF2 mRNA-translocation factor activity > regulatory eEF2 diphthamide-modification

Genes assigned to this bin (1):
- SMO165G0082
